Target: Bhlha9
Organism: Mus musculus (translated from human by orthology)
Evidence: text mining, prediction, high-throughput screens or automatic expansion of pathway diagrams; not curated as such by hand
Identifier: Q5RJB0
Protein name: Class A basic helix-loop-helix protein 9

Text-mined or predicted regulation:
1. Transcription factors without a cited paper, each regulates transcription of Bhlha9: Cebpa, Ctcf, Egr1, Ets1, Sox2, Tfap2c [PAZAR, DoRothEA confidence D]